# AABR07006049.1
Organism: Rattus norvegicus (translated from human by orthology)
Evidence: text mining, prediction, high-throughput screens or automatic expansion of pathway diagrams; not curated as such by hand
Identifier: F1M4R9

Text-mined or predicted regulation:
Transcription factors without a cited paper, each regulates transcription of AABR07006049.1: A0A8I5ZMQ8, Esr1, Foxa1, Gata3, Hnf4a, Tfap2c [PAZAR, DoRothEA confidence D]